MapMan bin: Protein translocation > endoplasmic reticulum > co-translational insertion system > Sec61 subcomplex > subunit alpha
Species: Oryza brachyantha
Database: MapMan bin assignment (PLAZA 5.0)
Identifier: 23.3.1.3.1
Parent bin: Protein translocation > endoplasmic reticulum > co-translational insertion system > Sec61 subcomplex

Genes assigned to this bin (3):
- LOC102720411 (protein transport protein Sec61 subunit alpha-like)
- LOC102717822 (protein transport protein Sec61 subunit alpha-like)
- LOC102702272 (protein transport protein Sec61 subunit alpha-like)
